XMP biosynthesis via de novo pathway in Eremothecium sinecaudum

Class: Purine metabolism. Proteins placed by automatic annotation (unreviewed entries).

Sub-pathway: XMP from IMP
Step 1 of 1: IMP dehydrogenase (EC 1.1.1.205). Genes: AW171_hschr74147 (A0A0X8HVE2)
  IMP + NAD(+) + H2O = XMP + NADH + H(+) [RHEA:11708]
